Glycine biosynthesis in Legionella maceachernii

Class: Amino-acid biosynthesis. Proteins placed by automatic annotation (unreviewed entries).

Sub-pathway: glycine from L-serine
Step 1 of 1: glycine hydroxymethyltransferase (EC 2.1.2.1). Genes: glyA (Lmac_0426, A0A0W0WFW7)
  (6R)-5,10-methylene-5,6,7,8-tetrahydrofolate + glycine + H2O = (6S)-5,6,7,8-tetrahydrofolate + L-serine [RHEA:15481]
